Organism: Clunio marinus. Proteins placed by automatic annotation (unreviewed entries).

Other members. Genes: CLUMA_CG011299 (A0A1J1IFW2)

Pathway: carnitine biosynthesis (amine and polyamine biosynthesis) in Clunio marinus.
